MapMan bin: Vesicle trafficking > endocytic trafficking > Retromer-mediated protein recycling > BLOC-1 regulatory complex > component BLOS2
Species: Dioscorea dumetorum
Database: MapMan bin assignment (PLAZA 5.0)
Identifier: 22.4.2.4.2
Parent bin: Vesicle trafficking > endocytic trafficking > Retromer-mediated protein recycling > BLOC-1 regulatory complex

Genes assigned to this bin (1):
- DDU049G0043
